Reactions with no subsystem in Zooshikella ganghwensis DSM 15267
Subsystem of EMBL GEMs Zooshikella ganghwensis DSM 15267, a genome-scale metabolic model of Zooshikella ganghwensis DSM 15267. It holds 26 reactions and 18 genes.

- Nicotinamide adenine dinucleotide + 1-Propanol ⇌ H+ + Nicotinamide adenine dinucleotide - reduced + Propanal in the cytosol. Alcohol dehydrogenase (propanol) (EC 1.1.1.202), encoded by WP_027708827.1 or WP_038291480.1.
- Arsenate + Reduced thioredoxin → Arsenite + H2O + Oxidized thioredoxin in the cytosol. Arsenate reductase (thioredoxin) (EC 1.20.4.4), encoded by WP_027709335.1.
- 2 S-Adenosyl-L-methionine + Coproporphyrinogen III + 2 Nicotinamide adenine dinucleotide phosphate - reduced + 2 Ferredoxin (oxidized form 4:2) → 2 CO2 + 2 5'-Deoxyadenosine + 2 H+ + 2 L-Methionine + 2 Nicotinamide adenine dinucleotide phosphate + Protoporphyrinogen IX + 2 Ferredoxin (reduced form 4:2) in the cytosol. Oxygen Independent coproporphyrinogen-III oxidase, encoded by WP_027708764.1.
- 0.000215957 10-Formyltetrahydrofolate + 0.497466 L-Alanine + 0.000215957 S-Adenosyl-L-methionine + 0.286451 L-Arginine + 0.233442 L-Asparagine + 0.233442 L-Aspartate + 52.4155 ATP + 0.00504062 Calcium + 0.00504062 Chloride + 0.000557809 Coenzyme A + 9.68419e-05 Co2+ + 0.129292 CTP + 0.000686609 Cu2+ + 0.0886878 L-Cysteine + 0.0253397 DATP + 0.0261638 DCTP + 0.0261638 DGTP + 0.0253397 DTTP + 0.000215957 Flavin adenine dinucleotide oxidized + 0.00650293 Fe2+ + 0.00756142 Fe3+ + 0.254849 L-Glutamine + 0.254849 L-Glutamate + 0.59329 Glycine + 0.208303 GTP + 47.0666 H2O + 0.0917461 L-Histidine + 0.281354 L-Isoleucine + 0.189029 Potassium + 0.436303 L-Leucine + 0.332324 L-Lysine + 0.148832 L-Methionine + 0.00840103 Magnesium + 0.000215957 5,10-Methylenetetrahydrofolate + 0.000669178 Mn2+ + 9.68419e-05 Menaquinol 8 + 0.00177318 Nicotinamide adenine dinucleotide + 0.000432883 Nicotinamide adenine dinucleotide phosphate + 0.179414 L-Phenylalanine + 0.214074 L-Proline + 0.000215957 Pyridoxal 5'-phosphate + 0.000215957 Riboflavin + 0.208977 L-Serine + 0.004201 Sulfate + 0.000215957 5,6,7,8-Tetrahydrofolate + 0.000215957 Thiamine diphosphate + 0.245675 L-Threonine + 0.0550478 L-Tryptophan + 0.133541 L-Tyrosine + 0.0968419 Undecaprenyl-diphospho-N-acetylmuramoyl-(N-acetylglucosamine)-L-ala-D-glu-meso-2,6-diaminopimeloyl-D-ala-D-ala + 0.139553 UTP + 0.409798 L-Valine + 0.000330231 Zinc → 52.2462 ADP + 52.2462 H+ + 52.242 Phosphate + 0.749462 Diphosphate in the cytosol. Biomass reaction, no gene assigned.
- O-Acetyl-L-serine + Thiosulfate → Acetate + S-Sulfo-L-cysteine in the cytosol. CYSS2 (EC 2.5.1.47), encoded by WP_027706945.1.
- 2 Reduced glutathione + S-Sulfo-L-cysteine ⇌ L-Cysteine + Oxidized glutathione + H+ + Sulfite in the cytosol. SCYSSL, no gene assigned.
- L-Cysteine + H+ + Nicotinamide adenine dinucleotide phosphate - reduced → L-Alanine + Hydrogen sulfide + Nicotinamide adenine dinucleotide phosphate in the cytosol. Cysteine lyase (nadph), encoded by WP_027707396.1.
- L-Cysteine + O-Succinyl-L-homoserine → H+ + Succinate + L Cystathionine in the cytosol. O succinylhomoserine lyase  L cysteine, no gene assigned.
- H2O + L Cystathionine → 2-Oxobutanoate + L-Cysteine + Ammonium in the cytosol. Cystathionine g lyase, encoded by WP_084611336.1.
- H2O + L Cystathionine → L-Homocysteine + Ammonium + Pyruvate in the cytosol. Cystathionine b lyase, encoded by WP_084611336.1.
- L-Homocysteine + L-Serine → H2O + L Cystathionine in the cytosol. Cystathionine b synthase, no gene assigned.
- H+ + Nicotinamide adenine dinucleotide - reduced + Ammonium + Pyruvate → L-Alanine + H2O + Nicotinamide adenine dinucleotide in the cytosol. L-alanine dehydrogenase (EC 1.4.1.1), encoded by WP_027709497.1.
- (S)-3-Hydroxydodecanoyl-CoA ⇌ H2O + Trans Dodec 2 enoyl CoA in the cytosol. 3 hydroxyacyl CoA dehydratase  3 hydroxydodecanoyl CoA, encoded by WP_051310813.1.
- Reduced FMN + Nicotinamide adenine dinucleotide phosphate → FMN + H+ + Nicotinamide adenine dinucleotide phosphate - reduced in the cytosol. NAD(P)H-flavin oxidoreductase (EC 1.5.1.39), no gene assigned.
- Glutaredoxin (oxidized) + 2 Reduced glutathione → Glutaredoxin (reduced) + Oxidized glutathione in the cytosol. Glutaredoxin reductase (EC 1.8.4.2), encoded by WP_027706564.1 or WP_027707016.1 or WP_027707778.1.
- Oxidized glutathione + 2 H2O ⇌ 2 Reduced glutathione + Hydrogen peroxide in the extracellular space. Glutathione peroxidase, encoded by WP_027707667.1.
- (S)-2-Acetolactate + H+ + Nicotinamide adenine dinucleotide phosphate - reduced → (R)-2,3-Dihydroxy-3-methylbutanoate + Nicotinamide adenine dinucleotide phosphate in the cytosol. Acetohydroxy acid isomeroreductase (EC 1.1.1.86), encoded by WP_038292160.1.
- 3-Oxohexanoyl-CoA + Coenzyme A → Acetyl-CoA + Butanoyl-CoA in the cytosol. 3-ketoacyl-CoA thiolase (EC 2.3.1.9), encoded by WP_027706464.1 or WP_027706610.1.
- Acetoacetyl-CoA + Acetyl-CoA + H2O → Coenzyme A + H+ + Hydroxymethylglutaryl CoA in the cytosol. Hydroxymethylglutaryl CoA synthase (ir) (EC 2.3.3.10), no gene assigned.
- 3-Oxooctanoyl-CoA + Coenzyme A → Acetyl-CoA + Hexanoyl-CoA (n-C6:0CoA) in the cytosol. 3-ketoacyl-CoA thiolase (EC 2.3.1.9), encoded by WP_027706610.1.
- 3-Oxodecanoyl-CoA + Coenzyme A → Acetyl-CoA + Octanoyl-CoA (n-C8:0CoA) in the cytosol. 3-ketoacyl-CoA thiolase (EC 2.3.1.9), encoded by WP_027706610.1.
- 3-Oxododecanoyl-CoA + Coenzyme A → Acetyl-CoA + Decanoyl-CoA (n-C10:0CoA) in the cytosol. 3-ketoacyl-CoA thiolase (EC 2.3.1.9), encoded by WP_027706610.1.
- 3-Oxotetradecanoyl-CoA + Coenzyme A → Acetyl-CoA + Dodecanoyl-CoA (n-C12:0CoA) in the cytosol. 3-ketoacyl-CoA thiolase (EC 2.3.1.9), encoded by WP_027706610.1.
- 3-Oxohexadecanoyl-CoA + Coenzyme A → Acetyl-CoA + Tetradecanoyl-CoA (n-C14:0CoA) in the cytosol. 3-ketoacyl-CoA thiolase (EC 2.3.1.9), encoded by WP_027706610.1.
- 3-Phospho-D-glycerate ⇌ D-Glycerate 2-phosphate in the cytosol. Phosphoglycerate mutase (EC 5.4.2.12), encoded by WP_027708068.1.
- L-Glutamate + N-Succinyl-2-L-amino-6-oxoheptanedioate → 2-Oxoglutarate + N-Succinyl-LL-2,6-diaminoheptanedioate in the cytosol. Succinyldiaminopimelate transaminase (EC 2.6.1.17), encoded by WP_027707654.1.